A KEGG organism pathway
Organism: Actinomyces slackii (Prokaryotes > Bacteria > Actinomycetota > Actinomyces)
Genes are placed on KEGG's reference pathway by orthology. The organism may not use every step.

## Reactions
- GTP => 2,5-Diamino-6-(5-phospho-D-ribosylamino)pyrimidin-4(3H)-one. GTP + 4 H2O <=> Formate + 2,5-Diamino-6-(5-phospho-D-ribosylamino)pyrimidin-4(3H)-one + 2 Orthophosphate (R00425, EC 3.5.4.25). Catalysed by 3,4-dihydroxy 2-butanone 4-phosphate synthase / GTP cyclohydrolase II: ribBA (NCTC11923_00307).
- 2,5-Diamino-6-(5-phospho-D-ribosylamino)pyrimidin-4(3H)-one => 5-Amino-6-(5'-phosphoribosylamino)uracil. 2,5-Diamino-6-(5-phospho-D-ribosylamino)pyrimidin-4(3H)-one + H2O <=> 5-Amino-6-(5'-phosphoribosylamino)uracil + Ammonia (R03459, EC 3.5.4.26). Catalysed by diaminohydroxyphosphoribosylaminopyrimidine deaminase / 5-amino-6-(5-phosphoribosylamino)uracil reductase: ribD (NCTC11923_00309).
- 5-Amino-6-(5'-phosphoribosylamino)uracil => 5-Amino-6-(5'-phospho-D-ribitylamino)uracil. 5-Amino-6-(5'-phospho-D-ribitylamino)uracil + NADP+ <=> 5-Amino-6-(5'-phosphoribosylamino)uracil + NADPH + H+ (R03458, EC 1.1.1.193). Catalysed by diaminohydroxyphosphoribosylaminopyrimidine deaminase / 5-amino-6-(5-phosphoribosylamino)uracil reductase: ribD.
- 5-Amino-6-(5'-phospho-D-ribitylamino)uracil => 5-Amino-6-(1-D-ribitylamino)uracil. 5-Amino-6-(5'-phospho-D-ribitylamino)uracil + H2O <=> 5-Amino-6-(1-D-ribitylamino)uracil + Orthophosphate (R07280, EC 3.1.3.104). Catalysed by FMN hydrolase / 5-amino-6-(5-phospho-D-ribitylamino)uracil phosphatase: NCTC11923_00204.
- D-Ribulose 5-phosphate => L-3,4-Dihydroxybutan-2-one 4-phosphate. D-Ribulose 5-phosphate <=> L-3,4-Dihydroxybutan-2-one 4-phosphate + Formate (R07281, EC 4.1.99.12). Catalysed by 3,4-dihydroxy 2-butanone 4-phosphate synthase / GTP cyclohydrolase II: ribBA.
- Riboflavin => FMN. ATP + Riboflavin <=> ADP + FMN (R00549, EC 2.7.1.26). Catalysed by riboflavin kinase / FMN adenylyltransferase: ribF (NCTC11923_02238).
- FMN => FAD. ATP + FMN <=> Diphosphate + FAD (R00161, EC 2.7.7.2). Catalysed by riboflavin kinase / FMN adenylyltransferase: ribF.
- FMN => Riboflavin. FMN + H2O <=> Riboflavin + Orthophosphate (R00548, EC 3.1.3.102). Catalysed by FMN hydrolase / 5-amino-6-(5-phospho-D-ribitylamino)uracil phosphatase: NCTC11923_00204.
- FMN => Reduced FMN. Reduced FMN + NADP+ <=> FMN + NADPH + H+ (R05706, EC 1.5.1.38). Catalysed by FMN reductase: ssuE (NCTC11923_02418); FMN reductase (NADPH): nfrA1 (NCTC11923_00847).
- Prenol => Dimethylallyl phosphate. Prenol + ATP <=> Dimethylallyl phosphate + ADP (R12897, EC 2.7.1.-). Catalysed by hydroxyethylthiazole kinase: thiM (NCTC11923_02222).

This pathway is Riboflavin metabolism - Actinomyces slackii.
KEGG pathway asla00740
Class: Metabolism > Metabolism of cofactors and vitamins
